tyrosine degradation I

Organism: Leersia perrieri
Source: Plant Reactome R-LPE-1119506

Inferred computationally, by protein orthology, from the curated rice pathway; names of forms and residue numbers follow that pathway's proteins.

Part of: Amino acid catabolism

Steps in order:

1. Tyrosine aminotransferase
Inputs: L-Tyr + 2OG
Outputs: L-Glu + HPP
Takes place in: cytosol
Catalyst: aminotransferase / tyrosine aminotransferase, L-tyrosine:2-oxoglutarate transaminase activity (EC 2.6.1.5)
Where:
  L-Tyr = L-tyrosine zwitterion
  2OG = 2-oxoglutarate(2-)
  L-Glu = L-glutamate(1-)
  HPP = 3-(4-hydroxyphenyl)pyruvate
  aminotransferase / tyrosine aminotransferase = any of LPERR02G11300, LPERR11G13320, LPERR06G12860, LPERR11G17570
Followed by: step 2

2. Conversion of HPP to HGTA
Inputs: HPP + O2
Outputs: CO2 + HGTA
Takes place in: cytosol
Catalyst: LPERR02G04470, 4-hydroxyphenylpyruvate dioxygenase activity (EC 1.13.11.27)
Where:
  HGTA = homogentisate
Followed by: step 3

3. Homogentisate 1,2-dioxygenase
Inputs: O2 + HGTA
Outputs: 4MAA
Takes place in: cytosol
Catalyst: LPERR06G00150, homogentisate 1,2-dioxygenase activity (EC 1.13.11.5)
Where:
  4MAA = 4-maleylacetoacetate
Followed by: step 4

4. Maleylacetoacetate isomerase
Inputs: 4MAA
Outputs: 4FAA
Takes place in: cytosol
Catalyst: maleylacetoacetate isomerase, maleylacetoacetate isomerase activity (EC 5.2.1.2)
Where:
  4FAA = 4-fumarylacetoacetate(2-)
  maleylacetoacetate isomerase = any of LPERR11G07260, LPERR02G16900
Followed by: step 5

5. Fumarylacetoacetase
Inputs: H2O + 4FAA
Outputs: fumarate + ACA
Takes place in: mitochondrion
Catalyst: fumarylacetoacetase, fumarylacetoacetase activity (EC 3.7.1.2)
Where:
  fumarate = fumaric acid
  ACA = acetoacetic acid
  fumarylacetoacetase = any of LPERR03G33800, LPERR02G06390

Participating genes (10): LPERR02G04470, LPERR02G06390, LPERR02G11300, LPERR02G16900, LPERR03G33800, LPERR06G00150, LPERR06G12860, LPERR11G07260, LPERR11G13320, LPERR11G17570